# Cell cycle organisation > mitosis and meiosis > sister chromatid separation > cohesin dissociation

Organism: Acer truncatum
Source: MapMan bin assignment (PLAZA 5.0)

Cell cycle organisation > mitosis and meiosis > sister chromatid separation > cohesin dissociation > centromeric cohesion protection factor (SGO) (2):
- Atru.chr12.881
- Atru.chr3.3527

Cell cycle organisation > mitosis and meiosis > sister chromatid separation > cohesin dissociation > separase (ESP1) (4):
Atru.chr12.1442, Atru.chr6.1022, Atru.chr6.1027, Atru.chr6.1078

Identifier: 13.3.4.4
Parent bin: Cell cycle organisation > mitosis and meiosis > sister chromatid separation
Child terms with annotated genes: Cell cycle organisation > mitosis and meiosis > sister chromatid separation > cohesin dissociation > centromeric cohesion protection factor (SGO) (2); Cell cycle organisation > mitosis and meiosis > sister chromatid separation > cohesin dissociation > separase (ESP1) (4)
